Reactions with no subsystem in Cyclobacterium marinum DSM 745
Subsystem of EMBL GEMs Cyclobacterium marinum DSM 745, a genome-scale metabolic model of Cyclobacterium marinum DSM 745. It holds 19 reactions and 15 genes.

1. L-alanine dehydrogenase (ALAD_syn), EC 1.4.1.1
   H+ + NADH + Ammonium + Pyruvate => L-Alanine + H2O + NAD+  (cytosol)
   Genes: WP_014020584.1

2. Biomass reaction (Growth)
   0.000215957 10-Formyltetrahydrofolate + 0.497466 L-Alanine + 0.000215957 S-Adenosyl-L-methionine + 0.286451 L-Arginine + 0.233442 L-Asparagine + 0.233442 L-Aspartate + 52.4155 ATP + 0.00504062 Calcium + 0.00504062 Chloride + 0.000557809 CoA + 9.68419e-05 Co2+ + 0.129292 CTP + 0.000686609 Cu2+ + 0.0886878 L-Cysteine + 0.0253397 DATP + 0.0261638 DCTP + 0.0261638 DGTP + 0.0253397 DTTP + 0.000215957 FAD + 0.00650293 Fe2+ + 0.00756142 Fe3+ + 0.254849 L-Glutamine + 0.254849 L-Glutamate + 0.59329 Glycine + 0.208303 GTP + 47.0666 H2O + 0.0917461 L-Histidine + 0.281354 L-Isoleucine + 0.189029 Potassium + 0.436303 L-Leucine + 0.332324 L-Lysine + 0.148832 L-Methionine + 0.00840103 Magnesium + 0.000215957 5,10-Methylenetetrahydrofolate + 0.000669178 Mn2+ + 9.68419e-05 Menaquinol 8 + 0.00177318 NAD+ + 0.000432883 NADP+ + 0.179414 L-Phenylalanine + 0.214074 L-Proline + 0.000215957 Pyridoxal 5'-phosphate + 0.000215957 Riboflavin + 0.208977 L-Serine + 0.004201 Sulfate + 0.000215957 5,6,7,8-Tetrahydrofolate + 0.000215957 Thiamine diphosphate + 0.245675 L-Threonine + 0.0550478 L-Tryptophan + 0.133541 L-Tyrosine + 0.0968419 Undecaprenyl-diphospho-N-acetylmuramoyl-(N-acetylglucosamine)-L-ala-D-glu-meso-2,6-diaminopimeloyl-D-ala-D-ala + 0.139553 UTP + 0.409798 L-Valine + 0.000330231 Zinc => 52.2462 ADP + 52.2462 H+ + 52.242 Phosphate + 0.749462 Diphosphate  (cytosol)

3. Alcohol dehydrogenase (propanol) (ALCD3), EC 1.1.1.202
   NAD+ + 1-Propanol <=> H+ + NADH + Propanal  (cytosol)
   Genes: WP_014022406.1

4. Arsenate reductase (thioredoxin) (ASR2), EC 1.20.4.4
   Arsenate + Reduced thioredoxin => Arsenite + H2O + Oxidized thioredoxin  (cytosol)
   Genes: WP_014019280.1

5. 4 carboxymuconolactone decarboxylase (CMLDC), EC 4.1.1.44
   4-Carboxymuconolactone => CO2 + H+ + 5-Oxo-4,5-dihydrofuran-2-acetate  (cytosol)

6. CYSS2, EC 2.5.1.47
   O-Acetyl-L-serine + Thiosulfate => Acetate + S-Sulfo-L-cysteine  (cytosol)
   Genes: WP_014020654.1

7. Cysteine transaminase irreversible (CYSTAi), EC 2.6.1.3
   L-Glutamate + Mercaptopyruvate => 2-Oxoglutarate + L-Cysteine  (cytosol)
   Genes: WP_014022709.1

8. Cystathionine b synthase (CYSTS_2)
   L-Homocysteine + L-Serine => H2O + L Cystathionine  (cytosol)

9. Cystathionine g lyase (CYSTGL_1)
   H2O + L Cystathionine => 2-Oxobutanoate + L-Cysteine + Ammonium  (cytosol)
   Genes: WP_014019033.1

10. 3 hydroxyacyl CoA dehydratase  3 hydroxydodecanoyl CoA (ECOAH5_2)
   (S)-3-Hydroxydodecanoyl-CoA <=> H2O + Trans Dodec 2 enoyl CoA  (cytosol)

11. Glutathione peroxidase (GTHPe_1)
   Oxidized glutathione + 2 H2O <=> 2 Reduced glutathione + Hydrogen peroxide  (extracellular space)
   Genes: WP_014022591.1

12. 3 hydroxyacyl CoA dehydrogenase  acetoacetyl CoA (HACD1_2)
   Acetoacetyl-CoA + H+ + NADH <=> NAD+ + S 3 Hydroxybutyryl CoA  (cytosol)
   Genes: WP_014019854.1 or WP_014022044.1

13. 3 hydroxyacyl CoA dehydratase  3 hydroxybutanoyl CoA (ECOAH1_2)
   S 3 Hydroxybutyryl CoA <=> Crotonoyl-CoA + H2O  (cytosol)

14. IMP cyclohydrolase (ICH), EC 3.5.4.10
   5-Formamido-1-(5-phospho-D-ribosyl)imidazole-4-carboxamide => H2O + IMP  (cytosol)
   Genes: WP_014020447.1

15. Nicotinate phosphoribosyltransferase (NCTPPRT)
   Nicotinate D-ribonucleotide + Diphosphate <=> H+ + Nicotinate + 5-Phospho-alpha-D-ribose 1-diphosphate  (cytosol)
   Genes: WP_014022851.1

16. Phosphoglycerate kinase (PGK_1)
   3-Phospho-D-glyceroyl phosphate + ADP <=> 3-Phospho-D-glycerate + ATP  (cytosol)
   Genes: WP_014018729.1

17. Phosphoglycerate mutase (PGM_1), EC 5.4.2.12
   3-Phospho-D-glycerate <=> D-Glycerate 2-phosphate  (cytosol)
   Genes: WP_014019191.1

18. PPGKr, EC 3.1.3.9
   D-Glucose 6-phosphate + H2O => D-Glucose + Phosphate  (cytosol)
   Genes: WP_014020743.1

19. Xylose isomerase (XYLI2i), EC 5.3.1.5
   D-Fructose => D-Glucose  (cytosol)
   Genes: WP_014023036.1

Genes: WP_014020584.1, WP_014022406.1, WP_014019280.1, WP_014020654.1, WP_014022709.1, WP_014019033.1, WP_014022591.1, WP_014019854.1, WP_014022044.1, WP_014020447.1, WP_014022851.1, WP_014018729.1, WP_014019191.1, WP_014020743.1, WP_014023036.1